Urea degradation in Photobacterium damselae subsp. damselae CIP 102761

Class: Nitrogen metabolism. Proteins placed by automatic annotation (unreviewed entries).

Sub-pathway: CO(2) and NH(3) from urea (urease route)
Step 1 of 1: urease (EC 3.5.1.5). Genes: ureC (VDA_000305, D0Z449)
  urea + 2 H2O + H(+) = hydrogencarbonate + 2 NH4(+) [RHEA:20557]
